Auxin transport

Organism: Pistacia vera
Source: Plant Reactome R-PVE-8868860; GO: auxin transport (GO:0060918)

Inferred computationally, by protein orthology, from the curated rice pathway; names of forms and residue numbers follow that pathway's proteins.

Part of: Hormone signaling, transport, and metabolism
Child pathways:
- Polar auxin transport
- Intracellular auxin transport

Members (sub-pathways included) (19): EVM0002259, EVM0008458, EVM0011812, LOC116107630, LOC116107639, LOC116113890, LOC116116526, LOC116119152, LOC116120879, LOC116124762, LOC116124859, LOC116127615, LOC116127727, LOC116127775, LOC116127776, LOC116128590, LOC116129997, LOC116143951, LOC116146047